A KEGG organism pathway
Organism: Paraburkholderia terricola (Prokaryotes > Bacteria > Betaproteobacteria > Paraburkholderia)
The steps and any description are KEGG's general ones. This genome's genes are matched to them by orthology.

Reaction sequence 1
Step 1: L-Glutamate => L-Glutamyl-tRNA(Glu). tRNA(Glu) + L-Glutamate + ATP <=> L-Glutamyl-tRNA(Glu) + Diphosphate + AMP (R05578, EC 6.1.1.17). Catalysed by glutamyl-tRNA synthetase: CUJ90_06780.
Step 2: L-Glutamyl-tRNA(Glu) => (S)-4-Amino-5-oxopentanoate. L-Glutamyl-tRNA(Glu) + NADPH + H+ <=> (S)-4-Amino-5-oxopentanoate + tRNA(Glu) + NADP+ (R04109, EC 1.2.1.70). Catalysed by glutamyl-tRNA reductase: CUJ90_16150.
Step 3: (S)-4-Amino-5-oxopentanoate => 5-Aminolevulinate. 5-Aminolevulinate <=> (S)-4-Amino-5-oxopentanoate (R02272, EC 5.4.3.8). Catalysed by glutamate-1-semialdehyde 2,1-aminomutase: hemL (CUJ90_14085).
Step 4: 5-Aminolevulinate => Porphobilinogen. 2 5-Aminolevulinate <=> Porphobilinogen + 2 H2O (R00036, EC 4.2.1.24). Catalysed by porphobilinogen synthase: CUJ90_16600.
Step 5: Porphobilinogen => Hydroxymethylbilane. 4 Porphobilinogen + H2O <=> Hydroxymethylbilane + 4 Ammonia (R00084, EC 2.5.1.61). Catalysed by hydroxymethylbilane synthase: CUJ90_04010.
Step 6: Hydroxymethylbilane => Uroporphyrinogen III. Hydroxymethylbilane <=> Uroporphyrinogen III + H2O (R03165, EC 4.2.1.75). Catalysed by uroporphyrinogen III methyltransferase / synthase: CUJ90_04015.
Step 7: Uroporphyrinogen III => Coproporphyrinogen III. Uroporphyrinogen III <=> Coproporphyrinogen III + 4 CO2 (R03197, EC 4.1.1.37). Catalysed by uroporphyrinogen decarboxylase: CUJ90_17985.
Step 8: Coproporphyrinogen III => Protoporphyrinogen IX. Coproporphyrinogen III + Oxygen <=> Protoporphyrinogen IX + 2 CO2 + 2 H2O (R03220, EC 1.3.3.3). Catalysed by coproporphyrinogen III oxidase: CUJ90_04980. Alternatively: Coproporphyrinogen III + 2 S-Adenosyl-L-methionine <=> Protoporphyrinogen IX + 2 CO2 + 2 L-Methionine + 2 5'-Deoxyadenosine (R06895, EC 1.3.98.3). Catalysed by oxygen-independent coproporphyrinogen III oxidase: hemN (CUJ90_08090).
Step 9: Protoporphyrinogen IX => Protoporphyrin. Protoporphyrinogen IX + 3 Acceptor <=> Protoporphyrin + 3 Reduced acceptor (R12605, EC 1.3.99.-). Catalysed by protoporphyrinogen IX oxidase: CUJ90_15435.
Step 10: Protoporphyrin => Heme. Protoporphyrin + Fe2+ <=> Heme + 2 H+ (R00310, EC 4.98.1.1). Catalysed by protoporphyrin/coproporphyrin ferrochelatase: CUJ90_02525.

Reaction sequence 2
Step 1: Cob(II)yrinate a,c diamide => Adenosyl cobyrinate a,c diamide. 2 ATP + 2 Cob(II)yrinate a,c diamide + [Reduced NADPH---hemoprotein reductase] <=> 2 Triphosphate + 2 Adenosyl cobyrinate a,c diamide + [Oxidized NADPH---hemoprotein reductase] (R12184, EC 2.5.1.17). Catalysed by cob(I)alamin adenosyltransferase: CUJ90_02460; cob(I)alamin adenosyltransferase: cobO (CUJ90_32075).
Step 2: Adenosyl cobyrinate a,c diamide => Adenosyl cobyrinate hexaamide. Adenosyl cobyrinate a,c diamide + 4 L-Glutamine + 4 ATP + 4 H2O <=> Adenosyl cobyrinate hexaamide + 4 L-Glutamate + 4 Orthophosphate + 4 ADP (R05225, EC 6.3.5.10). Catalysed by adenosylcobyric acid synthase: CUJ90_03725.
Step 3: Adenosyl cobyrinate hexaamide => Adenosyl cobinamide. ATP + Adenosyl cobyrinate hexaamide + (R)-1-Aminopropan-2-ol <=> ADP + Orthophosphate + Adenosyl cobinamide (R07302, EC 6.3.1.10). Catalysed by cobalamin biosynthesis protein CobC: CUJ90_03710; adenosylcobinamide-phosphate synthase: CUJ90_03715, CUJ90_13485.
Step 4: Adenosyl cobinamide => Adenosyl cobinamide phosphate. Adenosyl cobinamide + ATP <=> Adenosyl cobinamide phosphate + ADP (R05221, EC 2.7.1.156). Catalysed by adenosylcobinamide kinase / adenosylcobinamide-phosphate guanylyltransferase: CUJ90_03720. Alternatively: Adenosyl cobinamide + GTP <=> Adenosyl cobinamide phosphate + GDP (R06558, EC 2.7.1.156). Catalysed by adenosylcobinamide kinase / adenosylcobinamide-phosphate guanylyltransferase: CUJ90_03720.
  Alternative to steps 3-4: Adenosyl cobyrinate hexaamide => Adenosyl cobinamide phosphate. Adenosyl cobyrinate hexaamide + D-1-Aminopropan-2-ol O-phosphate + ATP <=> Adenosyl cobinamide phosphate + ADP + Orthophosphate (R06529, EC 6.3.1.10). Catalysed by cobalamin biosynthesis protein CobC: CUJ90_03710; adenosylcobinamide-phosphate synthase: CUJ90_03715, CUJ90_13485.
Step 5: Adenosyl cobinamide phosphate => Adenosine-GDP-cobinamide. Adenosyl cobinamide phosphate + GTP <=> Adenosine-GDP-cobinamide + Diphosphate (R05222, EC 2.7.7.62). Catalysed by adenosylcobinamide kinase / adenosylcobinamide-phosphate guanylyltransferase: CUJ90_03720.
Step 6: New starting compound: Dimethylbenzimidazole => N1-(5-Phospho-alpha-D-ribosyl)-5,6-dimethylbenzimidazole. Nicotinate D-ribonucleotide + Dimethylbenzimidazole <=> Nicotinate + N1-(5-Phospho-alpha-D-ribosyl)-5,6-dimethylbenzimidazole + H+ (R04148, EC 2.4.2.21). Catalysed by nicotinate-nucleotide--dimethylbenzimidazole phosphoribosyltransferase: cobT (CUJ90_03685).
Step 7: N1-(5-Phospho-alpha-D-ribosyl)-5,6-dimethylbenzimidazole => alpha-Ribazole. N1-(5-Phospho-alpha-D-ribosyl)-5,6-dimethylbenzimidazole + H2O <=> alpha-Ribazole + Orthophosphate (R04594, EC 3.1.3.73). Catalysed by alpha-ribazole phosphatase: cobC (CUJ90_03695).
Step 8: Adenosine-GDP-cobinamide + alpha-Ribazole => Cobamide coenzyme. Cobamide coenzyme + GMP <=> Adenosine-GDP-cobinamide + alpha-Ribazole (R05223, EC 2.7.8.26). Catalysed by adenosylcobinamide-GDP ribazoletransferase: CUJ90_03690.

Reaction sequence 3 (genes listed for only part of it)
Step 1: Uroporphyrinogen III => Precorrin 2. 2 S-Adenosyl-L-methionine + Uroporphyrinogen III <=> 2 S-Adenosyl-L-homocysteine + Precorrin 2 (R03194, EC 2.1.1.107). Catalysed by uroporphyrin-III C-methyltransferase: cobA (CUJ90_03575); uroporphyrinogen III methyltransferase / synthase: CUJ90_04015.
Step 2: Precorrin 2 => Sirohydrochlorin. Reaction R03947. No gene is listed for this step.
Step 3: Sirohydrochlorin => Cobalt-sirohydrochlorin. Sirohydrochlorin + Cobalt ion <=> Cobalt-sirohydrochlorin + 2 H+ (R05807, EC 4.99.1.3). Catalysed by sirohydrochlorin cobaltochelatase: CUJ90_03595.
Step 4: Cobalt-sirohydrochlorin => Cobalt-factor III. Cobalt-sirohydrochlorin + S-Adenosyl-L-methionine <=> Cobalt-factor III + S-Adenosyl-L-homocysteine (R05808, EC 2.1.1.151). Catalysed by precorrin-2/cobalt-factor-2 C20-methyltransferase: CUJ90_30140.
Step 5: Cobalt-factor III => Cobalt-precorrin 4. S-Adenosyl-L-methionine + Cobalt-factor III + Reduced acceptor <=> S-Adenosyl-L-homocysteine + Cobalt-precorrin 4 + Acceptor (R11580, EC 2.1.1.272). Catalysed by cobalt-precorrin 5A hydrolase / cobalt-factor III methyltransferase / precorrin-3B C17-methyltransferase: cobJ (CUJ90_30135).
Step 6: Cobalt-precorrin 4 => Cobalt-precorrin 5A. Cobalt-precorrin 4 + S-Adenosyl-L-methionine <=> Cobalt-precorrin 5A + S-Adenosyl-L-homocysteine (R05810, EC 2.1.1.271). Catalysed by precorrin-4/cobalt-precorrin-4 C11-methyltransferase: cobM (CUJ90_30170).
Step 7: Cobalt-precorrin 5A => Cobalt-precorrin 5B. Cobalt-precorrin 5A + H2O <=> Cobalt-precorrin 5B + Acetaldehyde (R07772, EC 3.7.1.12). Catalysed by cobalt-precorrin 5A hydrolase / cobalt-factor III methyltransferase / precorrin-3B C17-methyltransferase: cobJ.
Step 8: Cobalt-precorrin 5B => Cobalt-precorrin 6. Cobalt-precorrin 5B + S-Adenosyl-L-methionine <=> Cobalt-precorrin 6 + S-Adenosyl-L-homocysteine (R07773, EC 2.1.1.195). Catalysed by cobalt-precorrin-5B (C1)-methyltransferase: CUJ90_30160.
Step 9: Cobalt-precorrin 6 => Cobalt-dihydro-precorrin 6. Cobalt-precorrin 6 + NADH + H+ <=> Cobalt-dihydro-precorrin 6 + NAD+ (R05812, EC 1.3.1.106). Catalysed by precorrin-6A/cobalt-precorrin-6A reductase: CUJ90_30165.
Step 10: Cobalt-dihydro-precorrin 6 => Cobalt-precorrin 7. Cobalt-dihydro-precorrin 6 + S-Adenosyl-L-methionine <=> Cobalt-precorrin 7 + S-Adenosyl-L-homocysteine + CO2 (R07774, EC 2.1.1.196). Catalysed by precorrin-6B C5,15-methyltransferase / cobalt-precorrin-6B C5,C15-methyltransferase: CUJ90_30155.
Step 11: Cobalt-precorrin 7 => Cobalt-precorrin 8. Cobalt-precorrin 7 + S-Adenosyl-L-methionine <=> Cobalt-precorrin 8 + S-Adenosyl-L-homocysteine (R07775, EC 2.1.1.289). Catalysed by precorrin-6B C5,15-methyltransferase / cobalt-precorrin-6B C5,C15-methyltransferase: CUJ90_30155.
Step 12: Cobalt-precorrin 8 <=> Cobyrinate (R05814, EC 5.4.99.60). Catalysed by precorrin-8X/cobalt-precorrin-8 methylmutase: CUJ90_30145.
Step 13: Cobyrinate => Cob(II)yrinate a,c diamide. Cobyrinate + 2 L-Glutamine + 2 ATP + 2 H2O <=> Cob(II)yrinate a,c diamide + 2 L-Glutamate + 2 ADP + 2 Orthophosphate (R05815, EC 6.3.5.11). Catalysed by cobyrinic acid a,c-diamide synthase: CUJ90_32080.

Reaction sequence 4 (genes listed for only part of it)
Step 1: Uroporphyrinogen III => Precorrin 2. Reaction R03194 (cobA, CUJ90_04015), as in step 1 of reaction sequence 3.
Step 2: Precorrin 2 => Precorrin 3A. S-Adenosyl-L-methionine + Precorrin 2 <=> S-Adenosyl-L-homocysteine + Precorrin 3A + H+ (R03948, EC 2.1.1.130). Catalysed by precorrin-2/cobalt-factor-2 C20-methyltransferase: CUJ90_30140.
Step 3: Precorrin 3A => Precorrin 3B. Precorrin 3A + Oxygen + NADH + H+ <=> Precorrin 3B + NAD+ + H2O (R05217, EC 1.14.13.83). Catalysed by precorrin-3B synthase: cobG (CUJ90_30150).
Step 4: Precorrin 3B => Precorrin 4. S-Adenosyl-L-methionine + Precorrin 3B <=> S-Adenosyl-L-homocysteine + Precorrin 4 (R05180, EC 2.1.1.131). Catalysed by cobalt-precorrin 5A hydrolase / cobalt-factor III methyltransferase / precorrin-3B C17-methyltransferase: cobJ.
Step 5: Precorrin 4 => Precorrin 5. S-Adenosyl-L-methionine + Precorrin 4 <=> S-Adenosyl-L-homocysteine + Precorrin 5 (R05181, EC 2.1.1.133). Catalysed by precorrin-4/cobalt-precorrin-4 C11-methyltransferase: cobM.
Step 6: Precorrin 5 => Precorrin 6X. Reaction R05219. No gene is listed for this step.
Step 7: Precorrin 6X => Precorrin 6Y. Precorrin 6Y + NADP+ <=> Precorrin 6X + NADPH + H+ (R05150, EC 1.3.1.54). Catalysed by precorrin-6A/cobalt-precorrin-6A reductase: CUJ90_30165.
Step 8: Precorrin 6Y => Precorrin 8X. 2 S-Adenosyl-L-methionine + Precorrin 6Y <=> 2 S-Adenosyl-L-homocysteine + Precorrin 8X + CO2 (R05149, EC 2.1.1.132). Catalysed by precorrin-6B C5,15-methyltransferase / cobalt-precorrin-6B C5,C15-methyltransferase: CUJ90_30155.
Step 9: Precorrin 8X <=> Hydrogenobyrinate (R05177, EC 5.4.99.61). Catalysed by precorrin-8X/cobalt-precorrin-8 methylmutase: CUJ90_30145.
Step 10: Hydrogenobyrinate => Hydrogenobyrinate a,c diamide. Hydrogenobyrinate + 2 L-Glutamine + 2 ATP + 2 H2O <=> Hydrogenobyrinate a,c diamide + 2 Orthophosphate + 2 L-Glutamate + 2 ADP (R05224, EC 6.3.5.9). Catalysed by cobyrinic acid a,c-diamide synthase: CUJ90_32080.
Step 11: Hydrogenobyrinate a,c diamide => Cob(II)yrinate a,c diamide. Hydrogenobyrinate a,c diamide + Cobalt ion + ATP + H2O <=> Cob(II)yrinate a,c diamide + Orthophosphate + ADP + H+ (R05227, EC 6.6.1.2). Catalysed by cobaltochelatase CobN: CUJ90_32060; cobaltochelatase CobS: CUJ90_30350.

Further reactions
  Coproporphyrin III => Fe-coproporphyrin III. Fe-coproporphyrin III + 2 H+ <=> Coproporphyrin III + Fe2+ (R11329, EC 4.99.1.9). Catalysed by protoporphyrin/coproporphyrin ferrochelatase: CUJ90_02525.
  Cob(I)yrinate a,c diamide => Adenosyl cobyrinate a,c diamide. Cob(I)yrinate a,c diamide + ATP <=> Adenosyl cobyrinate a,c diamide + Triphosphate (R05220, EC 2.5.1.17). Catalysed by cob(I)alamin adenosyltransferase: CUJ90_02460; cob(I)alamin adenosyltransferase: cobO.
  Uroporphyrinogen I => Coproporphyrinogen I. Uroporphyrinogen I <=> Coproporphyrinogen I + 4 CO2 (R04972, EC 4.1.1.37). Catalysed by uroporphyrinogen decarboxylase: CUJ90_17985.
  Protoporphyrin => Magnesium protoporphyrin. ATP + Protoporphyrin + Magnesium cation + H2O <=> ADP + Orthophosphate + Magnesium protoporphyrin + 2 H+ (R03877, EC 6.6.1.1). Catalysed by magnesium chelatase subunit I: CUJ90_32055.
  Fe2+ => Fe3+. Oxygen + 4 Fe2+ + 4 H+ <=> 4 Fe3+ + 2 H2O (R00078, EC 1.16.3.1). Catalysed by bacterioferritin: CUJ90_12040, bfr (CUJ90_05615).
  Heme => Heme O. Heme + H2O + trans,trans-Farnesyl diphosphate <=> Heme O + Diphosphate (R07411, EC 2.5.1.141). Catalysed by heme o synthase: CUJ90_01610.
  Heme O => Heme A. Heme O + H2O + 2 Acceptor <=> Heme A + 2 Reduced acceptor (R07412, EC 1.17.99.9). Catalysed by heme a synthase: CUJ90_01605.
  Heme => Biliverdin-IX-delta + Fe2+. Heme + 3 Reduced acceptor + 3 Oxygen <=> Biliverdin-IX-delta + CO + Fe2+ + 3 Acceptor + 3 H2O (R11816, EC 1.14.99.58). Catalysed by heme oxygenase (biliverdin-IX-beta and delta-forming): CUJ90_00665.
  Heme => Biliverdin-IX-beta + Fe2+. Heme + 3 Reduced acceptor + 3 Oxygen <=> Biliverdin-IX-beta + CO + Fe2+ + 3 Acceptor + 3 H2O (R11817, EC 1.14.99.58). Catalysed by heme oxygenase (biliverdin-IX-beta and delta-forming): CUJ90_00665.
  Cob(I)alamin => Cobamide coenzyme. ATP + Cob(I)alamin <=> Triphosphate + Cobamide coenzyme (R01492, EC 2.5.1.17). Catalysed by cob(I)alamin adenosyltransferase: CUJ90_02460; cob(I)alamin adenosyltransferase: cobO.
  Cobinamide => Adenosyl cobinamide. ATP + Cobinamide <=> Triphosphate + Adenosyl cobinamide (R07268, EC 2.5.1.17). Catalysed by cob(I)alamin adenosyltransferase: CUJ90_02460; cob(I)alamin adenosyltransferase: cobO.

Compounds on the reference map, across all species
L-Glutamate; Heme; Glycine; L-Threonine; Cobamide coenzyme; 5-Aminolevulinate; Bilirubin; Biliverdin; Cytochrome c; Cob(II)alamin; Siroheme; Cob(I)alamin; Porphobilinogen; Aquacob(III)alamin; Hydroxymethylbilane; Uroporphyrinogen III; Protoporphyrinogen IX; Hemoglobin; Chlorophyllide; Protoporphyrin; Precorrin 2; Uroporphyrin III; 4,5-Dioxopentanoate; Cyanocobalamin; Protochlorophyllide; L-Glutamyl-tRNA(Glu); Transferrin[Fe(II)]2; Dimethylbenzimidazole; Transferrin[Fe(III)]2; (R)-1-Aminopropan-2-ol; Coproporphyrinogen III; Aminoimidazole ribotide; Magnesium protoporphyrin; (S)-4-Amino-5-oxopentanoate; D-1-Aminopropan-2-ol O-phosphate; Magnesium protoporphyrin monomethyl ester; N1-(5-Phospho-alpha-D-ribosyl)-5,6-dimethylbenzimidazole; Chlorophyll a; Chlorophyll b; Uroporphyrinogen I; Uroporphyrin I; Coproporphyrinogen I; Coproporphyrin I; Coproporphyrin III; Precorrin 3A; Cobyrinate; Cobinamide; alpha-Ribazole; Coenzyme F430; Sirohydrochlorin; Apoferritin; Apotransferrin; Oxyhemoglobin; Myoglobin; Cytochrome a; Catalase; Peroxidase; (3Z)-Phycocyanobilin; Bilirubin beta-diglucuronide; L-Urobilinogen; I-Urobilinogen; D-Urobilinogen; L-Urobilin; Urobilin; D-Urobilin; Pheophytin a; Bacteriopheophytin; (3Z)-Phycoerythrobilin; (3Z)-Phytochromobilin; Precorrin 6Y; Precorrin 6X; Hydrogenobyrinate; Precorrin 3B; Precorrin 4; Precorrin 8X; Precorrin 5; Hydrogenobyrinate a,c diamide; Cob(II)yrinate a,c diamide; Cob(I)yrinate a,c diamide; Adenosyl cobyrinate a,c diamide; Adenosyl cobyrinate hexaamide; Adenosyl cobinamide; Adenosyl cobinamide phosphate; Adenosine-GDP-cobinamide; Bacteriochlorophyll a; Bacteriochlorophyll b; Cobalt-sirohydrochlorin; Cobalt-precorrin 4; Cobalt-precorrin 6; Cobalt-dihydro-precorrin 6; Cobalt-precorrin 8; 15,16-Dihydrobiliverdin; 13(1)-Hydroxy-magnesium-protoporphyrin IX 13-monomethyl ester; 13(1)-Oxo-magnesium-protoporphyrin IX 13-monomethyl ester; Divinylprotochlorophyllide; Divinyl chlorophyllide a; Divinylchlorophyll a; Zn-Bacteriochlorophyll a; L-Threonine O-3-phosphate; Fe2+; Fe3+; Heme A; Heme O; Cobalt-precorrin 5A; Cobalt-precorrin 5B; Cobalt-precorrin 7; 7(1)-Hydroxychlorophyllide a; Chlorophyllide b; Cobalt-factor III; Pheophorbide a; Red chlorophyll catabolite; Pyropheophorbide a; Primary fluorescent chlorophyll catabolite; 7(1)-Hydroxychlorophyll a; 3-Vinylbacteriochlorophyllide a; 3-Hydroxyethylbacteriochlorophyllide a; 3-Hydroxyethylchlorophyllide a; Bacteriochlorophyllide a; Bacteriochlorophyllide b; 8-Ethyl-12-methyl-3-vinylbacteriochlorophyllide d; Bacteriochlorophyllide d; Bacteriochlorophyllide c; Bacteriochlorophyll d; Bacteriochlorophyll c; Ferritin; 5-Oxo-delta-bilirubin; Geranylgeranyl bacteriochlorophyllide a; Fe-coproporphyrin III; 8,12-Diethyl-3-vinylbacteriochlorophyllide d; 12-Ethyl-8-propyl-3-vinylbacteriochlorophyllide d; 12-Ethyl-8-isobutyl-3-vinylbacteriochlorophyllide d; 8-Ethyl-12-methylbacteriochlorophyllide d; 8,12-Diethylbacteriochlorophyllide d; 12-Ethyl-8-propylbacteriochlorophyllide d; 12-Ethyl-8-isobutylbacteriochlorophyllide d; Geranylgeranyl bacteriochlorophyllide b; Nickel-sirohydrochlorin; Nickel-sirohydrochlorin a,c-diamide; 15,17(3)-Seco-F430-17(3)-acid; Bacteriochlorophyllide e; Biliverdin-IX-delta; Biliverdin-IX-beta; 5-Hydroxybenzimidazole; 12,18-Didecarboxysiroheme; Dihydro-heme d1; Heme d1; 5-Methoxybenzimidazole; 5-Methoxy-6-methylbenzimidazole

The pathway described above: Porphyrin metabolism - Paraburkholderia terricola
KEGG pathway pts00860
Class: Metabolism > Metabolism of cofactors and vitamins

Porphyrins are a group of chemical compounds with the backbone ring structure consisting of four linked pyrrole units. Metal complexes of porphyrins, as well as those of corrinoids with the one-carbon shorter ring structure, play important biological roles. They include iron-containing heme, magnesium-containing chlorophyll, nickel-containing coenzyme F430 and cobalt-containing cobamide (such as vitamin B12 coenzyme) as shown in this map.

Modules complete in this genome
  Heme biosynthesis, plants and bacteria, glutamate => heme (M00121)
  Cobalamin biosynthesis, cobyrinate a,c-diamide => cobalamin (M00122)

Related pathways
  Purine metabolism; Alanine, aspartate and glutamate metabolism; Glycine, serine and threonine metabolism; Riboflavin metabolism
